# Solute transport > carrier-mediated transport > MFS superfamily > sugar transporter (SUT/SUC)

Organism: Actinidia chinensis
Source: MapMan bin assignment (PLAZA 5.0)

Genes assigned to this bin (11):
Actinidia08221, Actinidia10253, Actinidia19269, Actinidia19600, Actinidia19861, Actinidia23319, Actinidia23325, Actinidia23328, Actinidia29644, Actinidia31198, Actinidia33781

Identifier: 24.2.2.4
Parent bin: Solute transport > carrier-mediated transport > MFS superfamily
